Regulon: snap_masked-scaffold1587-abinit-gene-1.12 targets (part 3 of 4)
Species: Eragrostis tef
Database: PlantRegMap
Method: promoter scan with the factor's binding motif, no further support

Genes with the motif in their promoter, continued:
maker-scaffold10230-snap-gene-0.9, augustus_masked-scaffold284-abinit-gene-0.1, maker-scaffold3761-augustus-gene-0.43, maker-scaffold300-snap-gene-0.20, maker-scaffold2154-snap-gene-1.26, maker-scaffold4264-augustus-gene-1.24, maker-scaffold3345-snap-gene-0.36, maker-scaffold1974-augustus-gene-0.10, snap_masked-scaffold5081-abinit-gene-1.14, maker-scaffold10585-snap-gene-0.37, augustus_masked-scaffold2697-abinit-gene-0.9, maker-scaffold5421-snap-gene-0.55, maker-scaffold8012-augustus-gene-1.38, maker-scaffold525-snap-gene-3.51, maker-scaffold2711-snap-gene-0.35, maker-scaffold812-snap-gene-2.37, maker-scaffold3531-augustus-gene-0.26, maker-scaffold4895-augustus-gene-1.18, maker-scaffold3373-augustus-gene-0.41, maker-scaffold280-snap-gene-1.34, augustus_masked-scaffold4414-abinit-gene-0.0, maker-scaffold12793-snap-gene-0.16, maker-scaffold2042-augustus-gene-0.36, maker-scaffold3575-augustus-gene-0.33, maker-scaffold16008-snap-gene-0.2,
maker-scaffold105-augustus-gene-4.48, maker-scaffold9543-augustus-gene-0.30, maker-scaffold4273-snap-gene-0.21, maker-scaffold2391-snap-gene-0.32, maker-scaffold3096-augustus-gene-2.17, maker-scaffold5202-augustus-gene-0.39, maker-scaffold5360-snap-gene-0.16, maker-scaffold3695-augustus-gene-1.8, maker-scaffold1313-augustus-gene-1.36, snap_masked-scaffold13443-abinit-gene-0.1, maker-scaffold4349-augustus-gene-2.42, maker-scaffold7496-snap-gene-0.14, maker-scaffold3430-snap-gene-1.69, maker-scaffold2568-augustus-gene-0.5, maker-scaffold2369-snap-gene-0.44, maker-scaffold4070-snap-gene-0.29, maker-scaffold4952-augustus-gene-0.40, snap_masked-scaffold1004-abinit-gene-1.19, maker-C8434505-augustus-gene-0.2, maker-scaffold2214-snap-gene-0.37, maker-scaffold8379-snap-gene-0.11, maker-scaffold155-snap-gene-0.41, maker-scaffold2986-snap-gene-0.35, maker-scaffold5931-snap-gene-0.31, maker-scaffold9471-snap-gene-0.32,
maker-scaffold2021-snap-gene-1.40, maker-scaffold5147-augustus-gene-1.39, maker-scaffold2874-augustus-gene-0.13, maker-scaffold1039-snap-gene-4.22, maker-scaffold1795-snap-gene-2.45, maker-scaffold446-augustus-gene-1.14, maker-scaffold7591-snap-gene-1.48, maker-scaffold3565-snap-gene-0.55, augustus_masked-scaffold51-abinit-gene-1.15, maker-scaffold10638-augustus-gene-0.43, maker-scaffold4547-snap-gene-2.43, maker-scaffold3223-augustus-gene-0.36, maker-scaffold5332-snap-gene-0.33, maker-scaffold8020-augustus-gene-0.20, augustus_masked-scaffold5794-abinit-gene-0.7, maker-scaffold4637-augustus-gene-1.26, maker-scaffold5202-augustus-gene-0.40, maker-scaffold5669-snap-gene-0.31, maker-scaffold12424-augustus-gene-0.13, maker-scaffold4599-augustus-gene-0.42, maker-scaffold8596-snap-gene-0.52, maker-scaffold3919-augustus-gene-0.19, augustus_masked-scaffold3979-abinit-gene-0.6, maker-scaffold9472-augustus-gene-0.34, augustus_masked-scaffold2049-abinit-gene-1.2,
maker-scaffold466-snap-gene-2.24, maker-scaffold3436-snap-gene-0.35, maker-scaffold7085-snap-gene-1.20, maker-scaffold15439-snap-gene-0.0, maker-scaffold2452-augustus-gene-1.42, augustus_masked-scaffold5153-abinit-gene-0.10, maker-scaffold1596-snap-gene-0.38, maker-scaffold4627-snap-gene-0.40, maker-scaffold12706-augustus-gene-0.39, maker-scaffold5617-augustus-gene-1.52, maker-scaffold3083-augustus-gene-0.25, maker-scaffold3807-snap-gene-1.48, maker-scaffold13385-snap-gene-0.14, augustus_masked-scaffold2914-abinit-gene-1.14, maker-scaffold3209-snap-gene-0.39, maker-scaffold1848-augustus-gene-0.13, maker-scaffold613-snap-gene-0.44, maker-scaffold974-augustus-gene-0.37, augustus_masked-scaffold2551-abinit-gene-1.1, maker-scaffold629-augustus-gene-3.21, maker-scaffold4935-augustus-gene-0.28, snap_masked-scaffold4316-abinit-gene-1.16, snap_masked-scaffold7019-abinit-gene-0.13, maker-scaffold18332-snap-gene-0.9, maker-scaffold627-snap-gene-0.39,
maker-scaffold5482-snap-gene-0.44, maker-scaffold7809-augustus-gene-0.23, augustus_masked-scaffold4555-abinit-gene-0.0, maker-scaffold3640-augustus-gene-0.5, augustus_masked-scaffold11982-abinit-gene-0.2, maker-scaffold9975-augustus-gene-0.43, maker-scaffold8131-augustus-gene-0.7, maker-scaffold610-snap-gene-2.61, maker-scaffold156-augustus-gene-1.20, maker-scaffold3761-augustus-gene-0.38, snap_masked-scaffold925-abinit-gene-1.32, maker-scaffold18579-augustus-gene-0.2, augustus_masked-scaffold8873-abinit-gene-0.11, snap_masked-scaffold1449-abinit-gene-0.4, maker-scaffold4431-augustus-gene-2.28, augustus_masked-scaffold3151-abinit-gene-0.3, maker-scaffold6031-snap-gene-0.69, maker-scaffold2852-snap-gene-0.24, maker-scaffold2698-augustus-gene-1.10, augustus_masked-scaffold4342-abinit-gene-0.8, maker-scaffold364-snap-gene-2.57, maker-scaffold6813-augustus-gene-0.10, maker-scaffold1960-augustus-gene-2.18, maker-scaffold5503-augustus-gene-0.12, maker-scaffold3832-snap-gene-0.18,
maker-scaffold6642-augustus-gene-0.27, maker-scaffold4033-snap-gene-0.52, maker-scaffold2928-augustus-gene-0.20, maker-scaffold2784-snap-gene-0.25, maker-scaffold442-snap-gene-3.17, maker-scaffold1795-augustus-gene-0.25, maker-scaffold1719-snap-gene-1.38, snap_masked-scaffold2617-abinit-gene-0.36, augustus_masked-scaffold14781-abinit-gene-0.1, maker-scaffold675-augustus-gene-0.9, maker-scaffold7707-snap-gene-1.40, augustus_masked-scaffold6671-abinit-gene-0.0, augustus_masked-scaffold8096-abinit-gene-0.4, maker-scaffold305-augustus-gene-1.27, maker-scaffold3807-augustus-gene-1.41, maker-scaffold9107-augustus-gene-0.15, augustus_masked-scaffold8583-abinit-gene-0.2, maker-scaffold15439-snap-gene-0.1, maker-scaffold6027-augustus-gene-0.17, maker-scaffold6031-snap-gene-0.66, maker-scaffold8077-augustus-gene-0.34, maker-scaffold459-augustus-gene-0.23, maker-scaffold942-snap-gene-0.34, maker-scaffold5912-augustus-gene-0.43, maker-scaffold3519-snap-gene-1.35,
maker-scaffold593-augustus-gene-0.14, maker-scaffold3209-augustus-gene-0.31, maker-scaffold136-snap-gene-0.16, maker-scaffold4700-snap-gene-0.16, maker-scaffold1067-snap-gene-0.29, snap_masked-scaffold687-abinit-gene-0.4, maker-scaffold1475-augustus-gene-0.19, maker-scaffold10268-snap-gene-0.37, maker-scaffold2814-augustus-gene-1.31, maker-scaffold1906-augustus-gene-3.29, maker-scaffold3210-augustus-gene-0.31, snap_masked-scaffold8849-abinit-gene-0.10, maker-scaffold1256-augustus-gene-1.46, snap_masked-scaffold2320-abinit-gene-0.25, snap_masked-scaffold3203-abinit-gene-2.25, maker-scaffold2724-augustus-gene-0.42, maker-scaffold2930-snap-gene-1.41, maker-scaffold7878-snap-gene-0.49, maker-scaffold7257-augustus-gene-0.11, maker-scaffold21-augustus-gene-2.34, augustus_masked-scaffold747-abinit-gene-1.0, maker-scaffold14822-augustus-gene-0.11, maker-scaffold329-snap-gene-0.25, snap_masked-scaffold13700-abinit-gene-0.2, maker-scaffold9489-snap-gene-0.30,
maker-scaffold6973-augustus-gene-0.24, snap_masked-scaffold981-abinit-gene-0.13, maker-scaffold2018-augustus-gene-2.21, maker-scaffold1350-augustus-gene-0.16, maker-scaffold2404-augustus-gene-1.46, maker-scaffold4286-augustus-gene-0.25, maker-scaffold5766-snap-gene-0.30, maker-scaffold1327-snap-gene-5.56, maker-scaffold1669-augustus-gene-2.30, maker-scaffold3820-augustus-gene-0.49, maker-scaffold1669-augustus-gene-3.38, maker-scaffold6836-snap-gene-0.45, maker-scaffold9193-augustus-gene-0.23, maker-scaffold8306-augustus-gene-0.12, augustus_masked-scaffold2714-abinit-gene-1.9, snap_masked-scaffold5339-abinit-gene-0.24, maker-scaffold3203-augustus-gene-3.13, augustus_masked-scaffold204-abinit-gene-0.11, maker-scaffold1798-snap-gene-0.52, snap_masked-scaffold585-abinit-gene-2.10, maker-scaffold175-augustus-gene-1.19, maker-scaffold773-augustus-gene-0.28, maker-scaffold1820-snap-gene-1.40, maker-scaffold2443-snap-gene-3.61, maker-scaffold1673-augustus-gene-0.50,
maker-scaffold2169-augustus-gene-1.25, snap_masked-scaffold9837-abinit-gene-0.12, maker-scaffold219-augustus-gene-0.27, maker-scaffold3115-snap-gene-0.23, maker-scaffold18282-snap-gene-0.4, snap_masked-scaffold5772-abinit-gene-0.10, maker-scaffold11651-augustus-gene-0.13, maker-scaffold1506-augustus-gene-1.8, maker-scaffold6374-augustus-gene-0.30, maker-scaffold7388-augustus-gene-1.36, maker-scaffold2580-augustus-gene-0.27, maker-scaffold2595-augustus-gene-0.22, maker-scaffold718-snap-gene-1.23, augustus_masked-scaffold7279-abinit-gene-0.1, augustus_masked-scaffold2525-abinit-gene-0.11, snap_masked-scaffold16561-abinit-gene-0.3, maker-scaffold5326-snap-gene-0.18, maker-scaffold6243-snap-gene-0.55, snap_masked-scaffold2995-abinit-gene-0.17, maker-scaffold4052-snap-gene-0.26, maker-scaffold1626-snap-gene-0.1, maker-scaffold5449-snap-gene-0.7, maker-scaffold5056-snap-gene-0.21, maker-scaffold8847-snap-gene-0.24, maker-scaffold106-snap-gene-1.38,
maker-scaffold8631-snap-gene-0.5, maker-scaffold8520-snap-gene-0.35, snap_masked-scaffold3668-abinit-gene-0.13, augustus_masked-scaffold1510-abinit-gene-0.9, augustus_masked-scaffold337-abinit-gene-0.2, maker-scaffold7112-snap-gene-0.34, maker-scaffold3706-augustus-gene-0.29, maker-scaffold5372-augustus-gene-0.25, maker-scaffold1996-snap-gene-0.33, maker-scaffold2199-snap-gene-1.40, maker-scaffold330-augustus-gene-1.46, maker-scaffold8332-snap-gene-0.39, maker-scaffold638-augustus-gene-1.32, maker-scaffold4297-snap-gene-0.35, snap_masked-scaffold8249-abinit-gene-0.13, maker-scaffold441-snap-gene-1.37, maker-scaffold4053-augustus-gene-0.35, maker-scaffold3196-snap-gene-2.35, maker-scaffold6703-augustus-gene-0.8, maker-scaffold7388-augustus-gene-1.35, maker-scaffold4802-snap-gene-0.53, maker-scaffold326-snap-gene-1.61, maker-scaffold598-snap-gene-0.44, maker-scaffold183-snap-gene-0.44, maker-scaffold8775-augustus-gene-0.21,
maker-scaffold4361-snap-gene-0.18, maker-scaffold7939-augustus-gene-0.24, maker-scaffold3441-augustus-gene-0.38, maker-scaffold457-augustus-gene-0.28, maker-scaffold6812-snap-gene-1.36, maker-scaffold2133-augustus-gene-0.27, maker-scaffold2617-augustus-gene-0.41, maker-scaffold4802-snap-gene-0.63, maker-scaffold432-snap-gene-0.37, maker-scaffold4205-augustus-gene-0.25, maker-scaffold3548-augustus-gene-3.43, maker-scaffold4605-augustus-gene-0.31, maker-scaffold354-augustus-gene-0.29, maker-scaffold6256-snap-gene-0.49, maker-scaffold3392-snap-gene-0.74, maker-scaffold2404-snap-gene-1.51, maker-scaffold4070-augustus-gene-0.17, maker-scaffold647-snap-gene-1.32, maker-scaffold550-snap-gene-0.27, maker-scaffold521-augustus-gene-0.19, snap_masked-scaffold3701-abinit-gene-0.16, snap_masked-scaffold12082-abinit-gene-0.12, maker-scaffold2598-snap-gene-0.33, snap_masked-scaffold2871-abinit-gene-2.17, maker-scaffold4418-augustus-gene-0.22,
maker-scaffold3606-augustus-gene-0.8, maker-scaffold3073-snap-gene-0.52, augustus_masked-scaffold517-abinit-gene-0.5, augustus_masked-scaffold993-abinit-gene-0.5, snap_masked-scaffold2421-abinit-gene-1.12, augustus_masked-scaffold4578-abinit-gene-0.4, maker-scaffold9418-augustus-gene-0.31, snap_masked-C8486335-abinit-gene-0.1, snap_masked-scaffold2483-abinit-gene-0.16, augustus_masked-scaffold3275-abinit-gene-1.0, maker-scaffold1345-augustus-gene-0.46, maker-scaffold461-augustus-gene-0.48, augustus_masked-scaffold15942-abinit-gene-0.0, maker-scaffold1346-augustus-gene-2.40, maker-scaffold8243-snap-gene-0.10, snap_masked-scaffold4918-abinit-gene-0.16, maker-scaffold504-snap-gene-2.57, snap_masked-scaffold1522-abinit-gene-1.11, augustus_masked-C8545231-abinit-gene-0.0, maker-scaffold1285-augustus-gene-0.29, maker-scaffold2372-snap-gene-3.58, maker-scaffold1328-augustus-gene-0.25, maker-scaffold21566-augustus-gene-0.2, snap_masked-scaffold5121-abinit-gene-0.24, maker-scaffold9544-snap-gene-0.31,
maker-scaffold6717-augustus-gene-0.8, maker-scaffold13526-augustus-gene-0.5, maker-scaffold141-snap-gene-0.37, snap_masked-scaffold2396-abinit-gene-0.13, maker-scaffold3460-snap-gene-1.31, maker-scaffold8213-augustus-gene-0.39, maker-scaffold2834-snap-gene-1.30, maker-scaffold6992-snap-gene-0.12, maker-scaffold5662-augustus-gene-0.31, maker-scaffold282-augustus-gene-1.36, maker-scaffold2162-augustus-gene-0.38, maker-scaffold2071-snap-gene-2.43, maker-scaffold1534-snap-gene-0.18, snap_masked-scaffold1675-abinit-gene-1.3, maker-scaffold1327-snap-gene-3.46, snap_masked-scaffold762-abinit-gene-3.16, maker-scaffold2633-augustus-gene-0.15, maker-scaffold5426-augustus-gene-0.24, augustus_masked-scaffold921-abinit-gene-1.0, augustus_masked-scaffold7562-abinit-gene-0.4, maker-scaffold1028-snap-gene-1.39, maker-scaffold3686-snap-gene-0.15, maker-scaffold304-augustus-gene-3.31, maker-scaffold2234-augustus-gene-0.15, maker-scaffold364-augustus-gene-2.39,
maker-scaffold11639-augustus-gene-0.45, maker-scaffold585-snap-gene-1.63, maker-scaffold7007-snap-gene-0.17, maker-scaffold13343-augustus-gene-0.6, maker-scaffold5832-snap-gene-0.25, maker-scaffold16157-augustus-gene-0.9, maker-scaffold7359-snap-gene-0.9, maker-scaffold2383-augustus-gene-1.27, maker-scaffold10993-snap-gene-0.40, augustus_masked-scaffold1559-abinit-gene-0.0, maker-scaffold30-augustus-gene-0.27, maker-scaffold18341-snap-gene-0.13, maker-scaffold1028-augustus-gene-2.36, maker-scaffold7407-snap-gene-0.14, maker-scaffold1889-snap-gene-1.32, maker-scaffold5866-augustus-gene-0.34, maker-scaffold100-snap-gene-0.42, maker-scaffold6571-snap-gene-1.24, maker-scaffold2968-augustus-gene-0.28, maker-scaffold9975-snap-gene-0.52, maker-scaffold2504-snap-gene-0.39, maker-scaffold1282-augustus-gene-0.22, snap_masked-scaffold2452-abinit-gene-1.37, snap_masked-scaffold10219-abinit-gene-0.25, maker-scaffold700-augustus-gene-1.15,
augustus_masked-scaffold3211-abinit-gene-1.1, maker-scaffold6363-snap-gene-1.34, augustus_masked-scaffold1229-abinit-gene-0.7, snap_masked-scaffold1599-abinit-gene-1.10, maker-scaffold1582-augustus-gene-0.15, maker-scaffold8136-snap-gene-0.19, maker-scaffold4415-augustus-gene-0.31, maker-scaffold442-snap-gene-3.20, maker-scaffold4703-snap-gene-1.65, maker-scaffold2360-augustus-gene-1.48, maker-scaffold4856-augustus-gene-0.39, maker-scaffold6201-augustus-gene-0.20, maker-scaffold1290-snap-gene-1.39, maker-scaffold7657-augustus-gene-0.22, augustus_masked-scaffold3271-abinit-gene-0.6, snap_masked-scaffold4391-abinit-gene-0.14, maker-scaffold2771-augustus-gene-0.9, maker-scaffold4420-snap-gene-0.29, maker-scaffold3590-snap-gene-0.38, maker-scaffold571-augustus-gene-0.19, maker-scaffold1197-augustus-gene-1.42, maker-scaffold1757-augustus-gene-1.43, maker-scaffold4805-augustus-gene-0.42, augustus_masked-scaffold2327-abinit-gene-1.4, maker-scaffold4027-augustus-gene-0.33,
maker-scaffold9918-augustus-gene-0.26, maker-scaffold2687-snap-gene-0.5, maker-scaffold355-augustus-gene-1.15, maker-scaffold3598-snap-gene-0.40, maker-scaffold651-snap-gene-1.22, maker-scaffold20002-augustus-gene-0.4, maker-scaffold8281-augustus-gene-0.33, maker-scaffold19-augustus-gene-1.17, maker-scaffold10839-augustus-gene-0.24, maker-scaffold2847-augustus-gene-2.33, maker-scaffold404-snap-gene-5.51, maker-scaffold5913-snap-gene-0.38, maker-scaffold12818-snap-gene-0.35, maker-scaffold6123-snap-gene-0.25, maker-scaffold7977-snap-gene-0.12, maker-scaffold3919-augustus-gene-0.20, maker-scaffold1459-augustus-gene-0.41, maker-scaffold2277-snap-gene-0.34, maker-scaffold9167-augustus-gene-0.20, maker-scaffold12356-snap-gene-0.15, maker-scaffold1802-augustus-gene-0.32, maker-scaffold13892-augustus-gene-0.36, maker-scaffold7496-augustus-gene-0.11, maker-scaffold8096-augustus-gene-0.41, snap_masked-scaffold342-abinit-gene-0.7,
maker-scaffold3793-augustus-gene-0.19, maker-scaffold404-augustus-gene-4.29, maker-scaffold7189-augustus-gene-0.16, maker-scaffold4011-augustus-gene-1.39, maker-scaffold7455-snap-gene-0.22, augustus_masked-scaffold5129-abinit-gene-0.3, maker-scaffold8270-augustus-gene-0.36, maker-scaffold1356-augustus-gene-0.26, maker-scaffold3413-snap-gene-0.42, maker-scaffold5644-augustus-gene-0.35, maker-scaffold2762-augustus-gene-0.33, augustus_masked-scaffold190-abinit-gene-0.14, maker-scaffold2199-snap-gene-2.31, maker-scaffold5153-augustus-gene-0.45, maker-scaffold5041-augustus-gene-1.40, snap_masked-scaffold444-abinit-gene-1.17, maker-scaffold586-snap-gene-0.39, maker-scaffold269-snap-gene-1.35, maker-scaffold489-augustus-gene-1.53, maker-scaffold610-augustus-gene-3.42, maker-scaffold53-augustus-gene-0.27, maker-scaffold1669-augustus-gene-1.20, maker-scaffold6799-augustus-gene-0.23, augustus_masked-scaffold1336-abinit-gene-1.3, maker-scaffold2504-augustus-gene-0.33,
snap_masked-scaffold8105-abinit-gene-0.11, maker-scaffold292-snap-gene-0.47, augustus_masked-scaffold284-abinit-gene-0.6, augustus_masked-scaffold7924-abinit-gene-0.7, snap_masked-scaffold7631-abinit-gene-1.23, maker-scaffold7922-snap-gene-0.45, snap_masked-scaffold3349-abinit-gene-0.17, maker-scaffold5661-snap-gene-0.9, snap_masked-scaffold130-abinit-gene-3.20, maker-scaffold1906-augustus-gene-2.38, augustus_masked-scaffold4367-abinit-gene-0.4, maker-scaffold2397-augustus-gene-1.37, augustus_masked-scaffold2447-abinit-gene-1.2, maker-scaffold1345-augustus-gene-0.41, maker-scaffold3091-augustus-gene-0.36, maker-scaffold5550-snap-gene-0.37, maker-scaffold6067-snap-gene-0.18, augustus_masked-scaffold3229-abinit-gene-0.0, maker-scaffold346-augustus-gene-4.12, maker-scaffold10187-augustus-gene-0.43, maker-scaffold5784-snap-gene-0.33, maker-scaffold5133-snap-gene-0.35, maker-scaffold326-augustus-gene-1.41, maker-scaffold10663-snap-gene-0.32, maker-scaffold2027-snap-gene-0.39,
maker-scaffold7076-snap-gene-0.30, maker-scaffold2592-snap-gene-0.20, maker-scaffold4165-snap-gene-1.21, maker-scaffold1359-augustus-gene-0.15, maker-scaffold9749-augustus-gene-0.8, snap_masked-scaffold5277-abinit-gene-0.16, maker-scaffold2194-snap-gene-1.35, maker-scaffold4652-augustus-gene-0.14, snap_masked-scaffold435-abinit-gene-1.20, augustus_masked-scaffold2536-abinit-gene-0.5, maker-scaffold4033-augustus-gene-0.35, maker-scaffold2730-snap-gene-0.39, maker-scaffold20-snap-gene-1.54, maker-scaffold4227-snap-gene-0.26, maker-scaffold1171-augustus-gene-1.29, maker-scaffold1418-augustus-gene-1.39, snap_masked-scaffold9387-abinit-gene-0.10, snap_masked-scaffold10048-abinit-gene-0.19, maker-scaffold1013-snap-gene-0.30, maker-scaffold7989-augustus-gene-1.30, snap_masked-scaffold875-abinit-gene-0.12, maker-scaffold14489-snap-gene-0.28, snap_masked-scaffold8478-abinit-gene-0.30, maker-scaffold2244-augustus-gene-2.29, maker-scaffold1008-snap-gene-2.26,
maker-scaffold3350-snap-gene-0.40, maker-scaffold209-augustus-gene-0.28, maker-scaffold4027-snap-gene-0.37, maker-scaffold4252-augustus-gene-1.20, maker-scaffold2638-snap-gene-1.47, augustus_masked-scaffold4578-abinit-gene-0.10, maker-scaffold3749-augustus-gene-0.34, maker-scaffold4305-augustus-gene-0.38, maker-scaffold554-augustus-gene-1.25, maker-scaffold15743-snap-gene-0.18, maker-scaffold5878-snap-gene-0.30, maker-scaffold53-snap-gene-0.31, maker-scaffold7685-augustus-gene-0.14, maker-scaffold3096-augustus-gene-1.51, maker-scaffold6439-snap-gene-1.62, maker-scaffold1186-augustus-gene-0.21, maker-scaffold5369-augustus-gene-0.38, maker-scaffold977-augustus-gene-0.31, maker-scaffold6363-snap-gene-1.29, maker-scaffold3153-augustus-gene-1.34, maker-scaffold2256-augustus-gene-0.29, maker-scaffold5457-augustus-gene-0.30, maker-scaffold2900-snap-gene-0.42, maker-scaffold2138-snap-gene-1.32, maker-scaffold10422-augustus-gene-0.27,
maker-scaffold1767-snap-gene-1.36, maker-scaffold726-snap-gene-0.37, maker-scaffold3768-augustus-gene-1.10, maker-scaffold10560-snap-gene-0.40, snap_masked-scaffold5018-abinit-gene-0.20, augustus_masked-scaffold2052-abinit-gene-0.11, snap_masked-scaffold456-abinit-gene-1.28, snap_masked-scaffold560-abinit-gene-0.16, maker-scaffold401-snap-gene-1.41, maker-scaffold9469-snap-gene-0.20, maker-scaffold2199-snap-gene-0.34, maker-scaffold3073-snap-gene-0.47, maker-scaffold5712-augustus-gene-2.30, maker-scaffold4205-augustus-gene-0.31, augustus_masked-scaffold3926-abinit-gene-0.2, maker-scaffold6992-snap-gene-0.13, maker-scaffold1957-augustus-gene-0.16, maker-scaffold2909-snap-gene-1.12, maker-scaffold2438-augustus-gene-1.35, maker-scaffold2073-snap-gene-0.42, augustus_masked-scaffold7165-abinit-gene-0.6, maker-scaffold4723-augustus-gene-0.26, snap_masked-scaffold610-abinit-gene-2.38, maker-scaffold3203-augustus-gene-0.35, maker-scaffold3430-augustus-gene-0.34,
maker-scaffold473-augustus-gene-2.22, maker-scaffold271-augustus-gene-1.29, maker-scaffold14600-augustus-gene-0.18, augustus_masked-scaffold1153-abinit-gene-1.0, maker-scaffold1155-augustus-gene-1.33, maker-scaffold1479-snap-gene-0.47, maker-scaffold7413-augustus-gene-0.30, maker-scaffold2840-augustus-gene-1.43, maker-scaffold3010-augustus-gene-0.23, maker-scaffold2910-augustus-gene-2.33, maker-scaffold364-snap-gene-3.42, maker-scaffold55-augustus-gene-1.35, augustus_masked-scaffold3614-abinit-gene-0.2, maker-scaffold373-augustus-gene-0.25, maker-scaffold3246-snap-gene-0.5, maker-scaffold3266-augustus-gene-1.27, maker-scaffold889-augustus-gene-0.15, maker-scaffold1050-augustus-gene-0.39, maker-scaffold4371-augustus-gene-1.11, augustus_masked-scaffold10654-abinit-gene-1.1, maker-scaffold2080-snap-gene-0.22, maker-scaffold7279-augustus-gene-0.19, maker-scaffold766-snap-gene-0.50, maker-scaffold3564-augustus-gene-0.31, maker-scaffold7760-snap-gene-0.9,
maker-scaffold1882-augustus-gene-1.40, maker-scaffold864-augustus-gene-0.39, maker-scaffold2871-augustus-gene-3.27, maker-scaffold3908-augustus-gene-0.34, maker-scaffold1752-snap-gene-0.25, maker-scaffold2435-augustus-gene-1.26, augustus_masked-scaffold2913-abinit-gene-2.4, snap_masked-scaffold2707-abinit-gene-0.17, maker-scaffold2034-augustus-gene-0.17, maker-scaffold7085-augustus-gene-0.43, maker-scaffold9472-augustus-gene-0.29, maker-scaffold2261-snap-gene-0.41, maker-scaffold806-snap-gene-2.35, maker-scaffold4186-snap-gene-0.45, maker-scaffold1104-snap-gene-0.43, augustus_masked-scaffold6447-abinit-gene-0.1, maker-scaffold4585-augustus-gene-1.32, maker-scaffold1037-snap-gene-0.32, maker-scaffold3455-snap-gene-0.34, maker-scaffold8604-augustus-gene-0.12, snap_masked-scaffold7557-abinit-gene-0.6, maker-scaffold5879-snap-gene-0.18, maker-scaffold2019-augustus-gene-0.33, maker-scaffold6847-snap-gene-0.58, maker-scaffold3738-augustus-gene-0.27,
maker-scaffold3430-augustus-gene-0.35, maker-scaffold7707-snap-gene-1.35, maker-scaffold8328-augustus-gene-0.30, maker-scaffold217-snap-gene-2.62, maker-scaffold4514-augustus-gene-0.14, maker-scaffold1314-augustus-gene-1.30, maker-scaffold17692-snap-gene-0.17, maker-scaffold181-augustus-gene-3.37, maker-scaffold3052-augustus-gene-0.18, maker-scaffold1980-snap-gene-1.38, maker-scaffold4515-augustus-gene-0.30, maker-scaffold6139-snap-gene-1.37, maker-scaffold4924-augustus-gene-2.13, maker-scaffold4120-snap-gene-0.5, maker-scaffold2958-augustus-gene-2.30, maker-scaffold4510-snap-gene-0.11, maker-scaffold6518-augustus-gene-1.29, maker-scaffold3430-augustus-gene-1.45, maker-scaffold2964-snap-gene-1.48, maker-scaffold6311-augustus-gene-0.31, maker-scaffold2865-augustus-gene-1.41, maker-scaffold4172-augustus-gene-0.31, maker-scaffold2822-snap-gene-0.41, maker-scaffold3312-snap-gene-1.39, maker-scaffold13972-snap-gene-0.26,
augustus_masked-scaffold2469-abinit-gene-0.1, augustus_masked-scaffold6518-abinit-gene-0.10, maker-scaffold2498-augustus-gene-0.40, maker-scaffold1181-snap-gene-0.23, maker-scaffold7669-augustus-gene-0.17, augustus_masked-scaffold2804-abinit-gene-1.0, maker-scaffold1597-augustus-gene-1.33, maker-scaffold2477-augustus-gene-1.22, maker-scaffold3648-augustus-gene-1.30, maker-scaffold2244-augustus-gene-3.37, maker-scaffold5854-augustus-gene-0.42, augustus_masked-scaffold8545-abinit-gene-0.8, maker-scaffold4420-augustus-gene-1.20, snap_masked-scaffold2873-abinit-gene-0.26, maker-scaffold4987-augustus-gene-1.27, augustus_masked-scaffold2400-abinit-gene-1.2, maker-scaffold7626-snap-gene-1.26, snap_masked-scaffold2957-abinit-gene-0.11, maker-scaffold6909-snap-gene-1.10, maker-scaffold6670-snap-gene-0.41, snap_masked-scaffold3463-abinit-gene-0.12, maker-scaffold461-snap-gene-3.31, augustus_masked-scaffold8372-abinit-gene-0.7, maker-scaffold738-augustus-gene-1.35, maker-scaffold72-augustus-gene-1.26,
augustus_masked-scaffold7379-abinit-gene-0.12, maker-scaffold8150-snap-gene-0.19, snap_masked-scaffold2368-abinit-gene-2.4, maker-scaffold2897-snap-gene-1.45, maker-scaffold3790-snap-gene-0.32, maker-scaffold337-snap-gene-0.36, maker-scaffold575-augustus-gene-0.20, snap_masked-scaffold9579-abinit-gene-1.7, maker-scaffold7388-snap-gene-2.22, maker-scaffold9182-augustus-gene-0.42, maker-scaffold988-snap-gene-1.48, maker-scaffold409-augustus-gene-1.42, maker-scaffold4452-augustus-gene-1.39, maker-scaffold11083-augustus-gene-0.7, augustus_masked-scaffold3586-abinit-gene-0.5, maker-scaffold3116-snap-gene-1.58, maker-scaffold5200-augustus-gene-0.35, maker-scaffold2472-augustus-gene-0.27, maker-scaffold10929-snap-gene-0.19, maker-scaffold1832-snap-gene-0.42, maker-scaffold6877-snap-gene-0.17, maker-scaffold3973-augustus-gene-1.35, maker-scaffold5913-augustus-gene-2.35, maker-scaffold736-snap-gene-0.16, maker-scaffold1109-snap-gene-2.50,
maker-scaffold960-augustus-gene-1.29, maker-scaffold975-augustus-gene-0.32, maker-scaffold5643-augustus-gene-0.25, maker-scaffold9143-augustus-gene-0.44, maker-scaffold5740-snap-gene-0.18, maker-scaffold2251-snap-gene-0.26, snap_masked-scaffold738-abinit-gene-0.23, maker-scaffold2640-augustus-gene-1.41, augustus_masked-scaffold6372-abinit-gene-0.3, maker-scaffold904-augustus-gene-0.34, maker-scaffold6198-snap-gene-1.19, snap_masked-scaffold3725-abinit-gene-0.6, maker-scaffold3605-augustus-gene-1.33, maker-scaffold10080-snap-gene-0.50, maker-scaffold3483-augustus-gene-0.27, maker-scaffold9953-snap-gene-0.13, maker-scaffold8987-snap-gene-0.20, maker-scaffold8403-augustus-gene-0.38, maker-scaffold3266-snap-gene-1.34, maker-scaffold5710-snap-gene-0.3, maker-scaffold4494-snap-gene-0.15, maker-scaffold8012-augustus-gene-0.27, augustus_masked-scaffold2197-abinit-gene-1.13, augustus_masked-scaffold1020-abinit-gene-0.4, maker-scaffold3924-snap-gene-0.12,
snap_masked-scaffold3159-abinit-gene-0.24, maker-scaffold2814-augustus-gene-0.25, maker-scaffold354-augustus-gene-0.31, maker-scaffold3395-augustus-gene-1.19, maker-scaffold4100-augustus-gene-0.24, maker-scaffold13581-snap-gene-0.9, maker-scaffold5690-augustus-gene-0.9, maker-scaffold84-snap-gene-0.53, maker-scaffold1039-augustus-gene-3.43, maker-scaffold3247-snap-gene-0.39, maker-scaffold7405-augustus-gene-0.10, maker-scaffold282-snap-gene-0.30, augustus_masked-scaffold2636-abinit-gene-0.0, maker-scaffold1942-augustus-gene-1.34, maker-scaffold141-augustus-gene-0.33, snap_masked-scaffold6847-abinit-gene-1.10, maker-scaffold3868-augustus-gene-0.29, maker-scaffold174-augustus-gene-0.27, maker-scaffold3911-snap-gene-0.30, maker-scaffold3143-augustus-gene-0.26, maker-scaffold3774-augustus-gene-1.40, maker-scaffold10268-snap-gene-0.39, maker-scaffold217-augustus-gene-2.35, maker-scaffold4033-augustus-gene-1.18, maker-scaffold446-augustus-gene-1.17,
maker-scaffold11840-augustus-gene-0.18, snap_masked-scaffold6769-abinit-gene-0.20, maker-scaffold387-augustus-gene-1.20, maker-scaffold8457-snap-gene-0.28, maker-scaffold19056-snap-gene-0.5, maker-scaffold11043-augustus-gene-0.13, maker-scaffold7459-snap-gene-0.3, maker-scaffold2913-snap-gene-3.48, maker-scaffold4596-snap-gene-0.20, maker-scaffold7931-augustus-gene-0.26, maker-scaffold2364-snap-gene-0.21, maker-scaffold2571-augustus-gene-0.32, snap_masked-scaffold3764-abinit-gene-0.21, maker-scaffold3705-augustus-gene-2.39, augustus_masked-scaffold435-abinit-gene-1.11, maker-scaffold5436-snap-gene-0.36, maker-scaffold6374-snap-gene-1.25, maker-scaffold558-snap-gene-0.24, maker-scaffold8503-snap-gene-0.20, snap_masked-scaffold3541-abinit-gene-1.35, maker-scaffold16829-augustus-gene-0.8, maker-scaffold5357-augustus-gene-0.38, maker-scaffold3990-snap-gene-0.29, maker-scaffold11065-snap-gene-0.18, maker-scaffold722-augustus-gene-1.36,
maker-scaffold489-snap-gene-1.62, maker-scaffold13666-snap-gene-0.51, snap_masked-scaffold2443-abinit-gene-3.26, maker-scaffold6628-snap-gene-0.16, maker-scaffold1817-snap-gene-0.32, maker-scaffold5029-augustus-gene-0.23, maker-scaffold4249-snap-gene-1.36, maker-scaffold5889-augustus-gene-0.30, maker-scaffold2326-snap-gene-0.39, maker-scaffold179-augustus-gene-0.15, augustus_masked-scaffold568-abinit-gene-0.12, maker-scaffold3774-snap-gene-1.43, maker-scaffold6533-snap-gene-0.55, maker-scaffold3751-snap-gene-0.4, maker-scaffold5757-snap-gene-0.43, maker-scaffold1271-augustus-gene-0.21, augustus_masked-scaffold11899-abinit-gene-0.6, maker-scaffold793-snap-gene-0.27, maker-scaffold9992-snap-gene-0.43, maker-scaffold10818-snap-gene-0.38, maker-scaffold1053-augustus-gene-0.20, maker-scaffold2327-augustus-gene-1.33, maker-scaffold1057-augustus-gene-0.17, snap_masked-scaffold5257-abinit-gene-0.17, snap_masked-scaffold5565-abinit-gene-0.24,
maker-scaffold5567-snap-gene-1.58, maker-scaffold756-augustus-gene-0.35, maker-scaffold2438-snap-gene-1.42, maker-scaffold13736-augustus-gene-0.5, maker-scaffold3377-augustus-gene-0.26, maker-scaffold7923-snap-gene-0.19, snap_masked-scaffold1287-abinit-gene-0.17, maker-scaffold1514-augustus-gene-0.34, maker-scaffold6385-augustus-gene-0.22, maker-scaffold3873-augustus-gene-0.18, snap_masked-scaffold10896-abinit-gene-0.26, maker-scaffold10611-snap-gene-0.41, maker-scaffold2641-snap-gene-0.30, maker-scaffold616-augustus-gene-1.35, maker-scaffold1039-snap-gene-4.25, maker-scaffold8438-augustus-gene-1.30, maker-scaffold9276-snap-gene-1.51, snap_masked-scaffold2400-abinit-gene-1.27, maker-scaffold219-augustus-gene-0.26, maker-scaffold8242-augustus-gene-0.8, maker-scaffold7351-augustus-gene-0.13, maker-scaffold8360-snap-gene-0.34, maker-scaffold9129-augustus-gene-0.8, maker-scaffold2066-augustus-gene-0.42, maker-scaffold315-augustus-gene-1.43,
maker-scaffold5644-augustus-gene-0.30, maker-scaffold8252-snap-gene-0.37, maker-scaffold3914-augustus-gene-0.19, maker-scaffold380-snap-gene-2.52, augustus_masked-scaffold357-abinit-gene-0.11, augustus_masked-scaffold813-abinit-gene-2.1, maker-scaffold9640-augustus-gene-0.29, maker-scaffold4500-snap-gene-0.48, maker-scaffold4884-augustus-gene-0.34, maker-scaffold3908-augustus-gene-1.33, maker-scaffold3450-augustus-gene-0.27, maker-scaffold1902-augustus-gene-0.34, maker-scaffold3419-augustus-gene-1.24, maker-scaffold2910-augustus-gene-1.42, augustus_masked-scaffold2576-abinit-gene-0.1, maker-scaffold1279-snap-gene-1.53, maker-scaffold3164-snap-gene-0.38, maker-scaffold683-augustus-gene-0.47, maker-scaffold4064-snap-gene-1.27, augustus_masked-scaffold8772-abinit-gene-0.3, maker-scaffold3483-augustus-gene-0.31, maker-scaffold553-augustus-gene-5.23, augustus_masked-scaffold5358-abinit-gene-0.3, augustus_masked-scaffold1859-abinit-gene-1.4, maker-scaffold8000-augustus-gene-0.19
